DTTP biosynthesis in Alkalisalibacterium limincola

Class: Pyrimidine metabolism. Proteins placed by automatic annotation (unreviewed entries).

Member: thymidylate synthase (EC 2.1.1.45). Genes: thyA (FU658_12370, A0A5C8KJ89)
  dUMP + (6R)-5,10-methylene-5,6,7,8-tetrahydrofolate = 7,8-dihydrofolate + dTMP [RHEA:12104]
